Organism: Saccharopolyspora karakumensis. Proteins placed by automatic annotation (unreviewed entries).

Sub-pathway: iminoaspartate from L-aspartate (oxidase route)
Step 1 of 1: L-aspartate oxidase (EC 1.4.3.16). Genes: E1202_27385 (A0A4V2YVQ9)
  L-aspartate + O2 = iminosuccinate + H2O2 [RHEA:25876]

Sub-pathway: nicotinate D-ribonucleotide from nicotinate
Step 1 of 1: nicotinate phosphoribosyltransferase (EC 6.3.4.21). Genes: E1202_06170 (A0A4R5BYB2)
  5-phospho-alpha-D-ribose 1-diphosphate + nicotinate + ATP + H2O = nicotinate beta-D-ribonucleotide + ADP + phosphate + diphosphate [RHEA:36163]

Sub-pathway: quinolinate from iminoaspartate
Step 1 of 1: quinolinate synthase (EC 2.5.1.72). Genes: nadA (E1202_27390, A0A4R5B7X8)
  iminosuccinate + dihydroxyacetone phosphate = quinolinate + phosphate + 2 H2O + H(+) [RHEA:25888]

Sub-pathway: nicotinate D-ribonucleotide from quinolinate
Step 1 of 1: nicotinate-nucleotide diphosphorylase (carboxylating) (EC 2.4.2.19). Genes: E1202_27380 (A0A4R5BCH0)
  nicotinate beta-D-ribonucleotide + CO2 + diphosphate = quinolinate + 5-phospho-alpha-D-ribose 1-diphosphate + 2 H(+) [RHEA:12733]

Sub-pathway: deamido-NAD(+) from nicotinate D-ribonucleotide
Step 1 of 1: nicotinate-nucleotide adenylyltransferase (EC 2.7.7.18). Genes: nadD (E1202_02890, A0A4R5C1Z1)
  nicotinate beta-D-ribonucleotide + ATP + H(+) = deamido-NAD(+) + diphosphate [RHEA:22860]

Sub-pathway: NAD(+) from deamido-NAD(+) (L-Gln route)
Step 1 of 1: NAD(+) synthase (glutamine-hydrolyzing) (EC 6.3.5.1). Genes: nadE (E1202_03660, A0A4R5C6B8)
  deamido-NAD(+) + L-glutamine + ATP + H2O = L-glutamate + AMP + diphosphate + NAD(+) + H(+) [RHEA:24384]

Pathway: NAD(+) biosynthesis (cofactor biosynthesis) in Saccharopolyspora karakumensis.
